XMP biosynthesis via de novo pathway in Actinopolyspora biskrensis

Class: Purine metabolism. Proteins placed by automatic annotation (unreviewed entries).

Sub-pathway: XMP from IMP
Step 1 of 1: IMP dehydrogenase (EC 1.1.1.205). Genes: guaB (FHR84_001810, A0A852YZP7)
  IMP + NAD(+) + H2O = XMP + NADH + H(+) [RHEA:11708]
